A KEGG organism pathway
Organism: Herbaspirillum seropedicae SmR1 (Prokaryotes > Bacteria > Betaproteobacteria > Herbaspirillum)
Genes are placed on KEGG's reference pathway by orthology. The organism may not use every step.

Reactions
Benzaldehyde => Benzoate. Benzaldehyde + NAD+ + H2O <=> Benzoate + NADH + H+ (R01419, EC 1.2.1.28). Catalysed by benzaldehyde dehydrogenase (NAD): Hsero_4584, vdh (Hsero_1149).
3-Hydroxybenzaldehyde => 3-Hydroxybenzoate. 3-Hydroxybenzaldehyde + NAD+ + H2O <=> 3-Hydroxybenzoate + NADH + H+ (R07667, EC 1.2.1.28). Catalysed by benzaldehyde dehydrogenase (NAD): Hsero_4584, vdh.
4-Hydroxybenzaldehyde => 4-Hydroxybenzoate. 4-Hydroxybenzaldehyde + NAD+ + H2O <=> 4-Hydroxybenzoate + NADH + H+ (R01293, EC 1.2.1.28). Catalysed by benzaldehyde dehydrogenase (NAD): Hsero_4584, vdh.
4-Methylcatechol => 3-Methyl-cis,cis-hexadienedioate. 4-Methylcatechol + Oxygen <=> 3-Methyl-cis,cis-hexadienedioate (R05299, EC 1.13.11.1). Catalysed by catechol 1,2-dioxygenase: isoA (Hsero_1307), catA (Hsero_3666).
3-Methyl-cis,cis-hexadienedioate => 4-Methylmuconolactone. 4-Methylmuconolactone <=> 3-Methyl-cis,cis-hexadienedioate (R05300, EC 5.5.1.1). Catalysed by muconate cycloisomerase: catB2 (Hsero_3665), catB2 (Hsero_1306).
3-Methyl-cis,cis-hexadienedioate <=> 3-Methylmuconolactone (R09229, EC 5.5.1.1). Catalysed by muconate cycloisomerase: catB2.
3-Chloro-2-methyldienelactone => 3-Chloro-2-methylmaleylacetate. 3-Chloro-2-methyldienelactone + H2O <=> 3-Chloro-2-methylmaleylacetate (R09220, EC 3.1.1.45). Catalysed by carboxymethylenebutenolidase: Hsero_0456.
2-Chloro-5-methyl-cis-dienelactone => 2-Chloro-5-methylmaleylacetate. 2-Chloro-5-methyl-cis-dienelactone + H2O <=> 2-Chloro-5-methylmaleylacetate (R09222, EC 3.1.1.45). Catalysed by carboxymethylenebutenolidase: Hsero_0456.
2-Chloro-5-methylmaleylacetate => 5-Methylmaleylacetate. 2-Chloro-5-methylmaleylacetate + NADH + H+ <=> 5-Methylmaleylacetate + NAD+ + Hydrochloric acid (R09223, EC 1.3.1.32). Catalysed by maleylacetate reductase: macA (Hsero_3721).
5-Methylmaleylacetate => 2-Methyl-3-oxoadipate. 5-Methylmaleylacetate + NADH + H+ <=> 2-Methyl-3-oxoadipate + NAD+ (R09224, EC 1.3.1.32). Catalysed by maleylacetate reductase: macA.

This pathway is Toluene degradation - Herbaspirillum seropedicae SmR1.
KEGG pathway hse00623
Class: Metabolism > Xenobiotics biodegradation and metabolism
